One subsystem of EMBL GEMs Thermobaculum terrenum ATCC BAA 798, a genome-scale metabolic model of Thermobaculum terrenum ATCC BAA 798: 3 reactions.
The model file names no subsystems; reactions are grouped by the subsystem or pathway that their identifiers have in BiGG, VMH, KEGG or MetaCyc, so a group may be only a fragment of its pathway.

1. FAO10
   ATP + 9 CoA + 7 FAD + 8 H2O + 8 NAD+ + Octadecenoate (n-C18:1) => 9 Acetyl-CoA + AMP + 7 FADH2 + 8 H+ + 8 NADH + Diphosphate  (cytosol)

2. FAO11
   ATP + 8 CoA + 6 FAD + 7 H2O + Hexadecenoate (n-C16:1) + 7 NAD+ => 8 Acetyl-CoA + AMP + 6 FADH2 + 7 H+ + 7 NADH + Diphosphate  (cytosol)

3. PLIPA1E160, EC 3.1.1.32
   H2O + Phosphatidylethanolamine (dihexadecanoyl, n-C16:0) => 2-Acyl-sn-glycero-3-phosphoethanolamine (n-C16:0) + H+ + Hexadecanoate (n-C16:0)  (cytosol)

Subsystem: Fatty Acid Metabolism